One subsystem of EMBL GEMs Terrimonas ferruginea DSM 30193, a genome-scale metabolic model of Terrimonas ferruginea DSM 30193: 18 reactions and 13 genes.
The model file names no subsystems; reactions are grouped by the subsystem or pathway that their identifiers have in BiGG, VMH, KEGG or MetaCyc, so a group may be only a fragment of its pathway.

1. 3-hydroxyisobutyryl-CoA hydrolase, EC 3.1.2.4
   H2O + (S)-3-Hydroxyisobutyryl-CoA → CoA + H+ + 3-Hydroxy-2-methylpropanoate  (cytosol)

2. Acetolactate synthase, EC 2.2.1.6
   H+ + 2 Pyruvate → (S)-2-Acetolactate + CO2  (cytosol)
   Genes: WP_028788537.1 and WP_028788538.1

3. Ketol-acid reductoisomerase (2,3-dihydroxy-3-methylbutanoate), EC 1.1.1.86
   (R)-2,3-Dihydroxy-3-methylbutanoate + NADP+ ⇌ (S)-2-Acetolactate + H+ + NADPH  (cytosol)

4. Acyl CoA dehydrogenase  isobutyryl CoA, EC 1.3.99.2
   O2 + 2 Isobutyryl-CoA → 2 H2O + 2 2-Methylprop-2-enoyl-CoA  (cytosol)
   Genes: WP_028787486.1 or WP_028788914.1

5. Dihydroxy-acid dehydratase (2,3-dihydroxy-3-methylbutanoate), EC 4.2.1.9
   (R)-2,3-Dihydroxy-3-methylbutanoate → 3-Methyl-2-oxobutanoate + H2O  (cytosol)
   Genes: WP_028788539.1

6. 2-isopropylmalate synthase, EC 2.3.3.13
   3-Methyl-2-oxobutanoate + Acetyl-CoA + H2O → 3-Carboxy-3-hydroxy-4-methylpentanoate + CoA + H+  (cytosol)
   Genes: WP_038008799.1

7. 2-isopropylmalate hydratase, EC 4.2.1.33
   2-Isopropylmaleate + H2O ⇌ 3-Carboxy-3-hydroxy-4-methylpentanoate  (cytosol)
   Genes: WP_038008691.1 or (WP_038008689.1 and WP_038008691.1)

8. Valine transaminase, EC 2.6.1.6
   2-Oxoglutarate + L-Valine ⇌ 3-Methyl-2-oxobutanoate + L-Glutamate  (cytosol)
   Genes: WP_028787165.1 or WP_028788540.1

9. Isoleucine transaminase, EC 2.6.1.42
   2-Oxoglutarate + L-Isoleucine ⇌ (S)-3-Methyl-2-oxopentanoate + L-Glutamate  (cytosol)
   Genes: WP_028787165.1 or WP_028788540.1

10. Leucine transaminase, EC 2.6.1.67
   2-Oxoglutarate + L-Leucine ⇌ 4-Methyl-2-oxopentanoate + L-Glutamate  (cytosol)
   Genes: WP_028787165.1

11. Leucine transaminase (irreversible), EC 2.6.1.67
   4-Methyl-2-oxopentanoate + L-Glutamate → 2-Oxoglutarate + L-Leucine  (cytosol)
   Genes: WP_028788540.1

12. 3-isopropylmalate dehydrogenase, EC 1.1.1.85
   3-Carboxy-2-hydroxy-4-methylpentanoate + NAD+ → 3-Carboxy-4-methyl-2-oxopentanoate + H+ + NADH  (cytosol)
   Genes: WP_028788541.1

13. 2-Oxo-4-methyl-3-carboxypentanoate decarboxylation, EC 1.1.1.85
   3-Carboxy-4-methyl-2-oxopentanoate + H+ → 4-Methyl-2-oxopentanoate + CO2  (cytosol)
   Genes: none (spontaneous)

14. 3-isopropylmalate dehydratase, EC 4.2.1.33
   3-Carboxy-2-hydroxy-4-methylpentanoate ⇌ 2-Isopropylmaleate + H2O  (cytosol)
   Genes: WP_038008691.1 or (WP_038008689.1 and WP_038008691.1)

15. L-threonine deaminase, EC 4.3.1.19
   L-Threonine → 2-Oxobutanoate + Ammonium  (cytosol)
   Genes: WP_028788536.1 or WP_038008878.1

16. 2-aceto-2-hydroxybutanoate synthase, EC 2.2.1.6
   2-Oxobutanoate + H+ + Pyruvate → (S)-2-Aceto-2-hydroxybutanoate + CO2  (cytosol)
   Genes: WP_028788537.1 and WP_028788538.1

17. Ketol-acid reductoisomerase (2-Acetolactate), EC 1.1.1.86
   (S)-2-Aceto-2-hydroxybutanoate + H+ + NADPH ⇌ (R)-2,3-Dihydroxy-3-methylpentanoate + NADP+  (cytosol)

18. Dihydroxy-acid dehydratase (2,3-dihydroxy-3-methylpentanoate), EC 4.2.1.9
   (R)-2,3-Dihydroxy-3-methylpentanoate → (S)-3-Methyl-2-oxopentanoate + H2O  (cytosol)
   Genes: WP_028788539.1

Genes: WP_028788537.1, WP_028788538.1, WP_028787486.1, WP_028788914.1, WP_028788539.1, WP_028787165.1, WP_028788540.1, WP_028788541.1, WP_038008691.1, WP_038008689.1, WP_038008799.1, WP_028788536.1, WP_038008878.1

Subsystem: Valine, leucine, and isoleucine metabolism